EMBL GEMs Spiroplasma poulsonii MSRO: Inorganic Ion Transport and Metabolism
Organism: Spiroplasma poulsonii MSRO
11 reactions and 3 genes.
The model file names no subsystems; reactions are grouped by the subsystem or pathway that their identifiers have in BiGG, VMH, KEGG or MetaCyc, so a group may be only a fragment of its pathway.

- ATP [cytosol] + H2O [cytosol] + Fe-enterobactin [periplasm] → ADP [cytosol] + Fe-enterobactin [cytosol] + H+ [cytosol] + Phosphate [cytosol]. Fe-enterobactin transport via ABC system (periplasm) (EC 3.6.3.34), no gene assigned.
- 2 Fe-enterobactin + Reduced riboflavin → 2 Enterochelin + 2 Fe2+ + 2 H+ + Riboflavin in the cytosol. Fe-enterobactin reduction (Fe(III)-unloading), no gene assigned.
- Enterochelin [periplasm] + H+ [periplasm] → H+ [cytosol] + Enterochelin [extracellular space]. Enterochelin transport (secretion periplasm), no gene assigned.
- 2 H+ [cytosol] + Magnesium [periplasm] ⇌ Magnesium [cytosol] + 2 H+ [periplasm]. Magnesium (Mg+2) transport in/out via proton antiport (periplasm), no gene assigned.
- ATP [cytosol] + H2O [cytosol] + Magnesium [periplasm] → ADP [cytosol] + H+ [cytosol] + Magnesium [cytosol] + Phosphate [cytosol]. Magnesium (Mg+2) ABC transporter (ubtake, periplasm) (EC 3.6.3.2), encoded by WP_040092673.1 or WP_040092685.1 or WP_040093692.1.
- Ammonium [periplasm] ⇌ Ammonium [cytosol]. Ammonia reversible transport (periplasm), spontaneous (no gene).
- ATP [cytosol] + H2O [cytosol] + Salmochelin-S4-Fe-III [periplasm] → ADP [cytosol] + H+ [cytosol] + Phosphate [cytosol] + Salmochelin-S4-Fe-III [cytosol]. Salmochelin S4 Fe III transport via ABC system periplasm, no gene assigned.
- Reduced riboflavin + 2 Salmochelin-S4-Fe-III → 2 Fe2+ + 2 H+ + Riboflavin + 2 Salmochelin-S4 in the cytosol. Salmochelin S4 Fe III reduction Fe III unloading, no gene assigned.
- H+ [periplasm] + Salmochelin-S4 [periplasm] → H+ [cytosol] + Salmochelin-S4 [extracellular space]. Salmochelin S4 transport secretion periplasm, no gene assigned.
- ATP [cytosol] + H2O [cytosol] + Nickel [cytosol] → ADP [cytosol] + H+ [cytosol] + Phosphate [cytosol] + Nickel [periplasm]. Nickle (Ni+2) ABC transporter (periplasm) (EC 3.6.3.24), no gene assigned.
- ATP [cytosol] + H2O [cytosol] + Nickel [periplasm] → ADP [cytosol] + H+ [cytosol] + Nickel [cytosol] + Phosphate [cytosol]. Nickel transport via ABC system (uptake, periplasm) (EC 3.6.3.24), encoded by WP_040092673.1 or WP_040092685.1.

Genes: WP_040092673.1, WP_040092685.1, WP_040093692.1